EMBL GEMs Aggregatibacter actinomycetemcomitans 624: Transport, extracellular
Organism: Aggregatibacter actinomycetemcomitans 624
44 reactions and 32 genes.
The model file names no subsystems; reactions are grouped by the subsystem or pathway that their identifiers have in BiGG, VMH, KEGG or MetaCyc, so a group may be only a fragment of its pathway.

1. Acetoacetate transport via proton symport (ACACt2)
   Acetoacetate [extracellular space] + H+ [extracellular space] <=> Acetoacetate [cytosol] + H+ [cytosol]
   Genes: WP_005554897.1

2. Acetaldehyde reversible transport (ACALDt)
   Acetaldehyde [extracellular space] <=> Acetaldehyde [cytosol]
   Genes: none (spontaneous)

3. N-acetyl-D-mannosamine transport via PTS (ACMANApts)
   Phosphoenolpyruvate [cytosol] + N-Acetyl-D-mannosamine [extracellular space] => N-Acetyl-D-mannosamine 6-phosphate [cytosol] + Pyruvate [cytosol]
   Genes: ptsH and WP_005543385.1 and WP_005549339.1 and WP_005549341.1 and WP_061866591.1

4. Pyruvate transport in via proton symport (PYRt2)
   H+ [extracellular space] + Pyruvate [extracellular space] <=> H+ [cytosol] + Pyruvate [cytosol]
   Genes: WP_005593879.1

5. N-acetylneuraminate proton symport (ACNAMt2)
   N-Acetylneuraminate [extracellular space] + H+ [extracellular space] => N-Acetylneuraminate [cytosol] + H+ [cytosol]
   Genes: WP_005593879.1

6. Alanine-Sodium symporter (ALAt4)
   L-Alanine [extracellular space] + Sodium [extracellular space] => L-Alanine [cytosol] + Sodium [cytosol]
   Genes: WP_005595258.1

7. L-asparate transport via proton symport (3 H) (ASPt2_3)
   L-Aspartate [extracellular space] + 3 H+ [extracellular space] => L-Aspartate [cytosol] + 3 H+ [cytosol]
   Genes: WP_005539583.1 or WP_005540262.1

8. Butyrate transport via proton symport, reversible (BUTt2r)
   Butyrate (n-C4:0) [extracellular space] + H+ [extracellular space] <=> Butyrate (n-C4:0) [cytosol] + H+ [cytosol]
   Genes: WP_005554897.1

9. Benzoate transport (diffusion) (BZt)
   Benzoate [extracellular space] <=> Benzoate [cytosol]
   Genes: none (spontaneous)

10. Choline transport via proton symport (CHLt2)
   Choline [extracellular space] + H+ [extracellular space] <=> Choline [cytosol] + H+ [cytosol]

11. CO2 transporter via diffusion (CO2t)
   CO2 [extracellular space] <=> CO2 [cytosol]
   Genes: none (spontaneous)

12. Deoxyadenosine transport in via proton symport (DADNt2)
   Deoxyadenosine [extracellular space] + H+ [extracellular space] => Deoxyadenosine [cytosol] + H+ [cytosol]
   Genes: WP_005541822.1

13. Deoxycytidine transport in via proton symport (DCYTt2)
   Deoxycytidine [extracellular space] + H+ [extracellular space] => Deoxycytidine [cytosol] + H+ [cytosol]
   Genes: WP_005541822.1

14. D lactate transport via proton symport (D_LACt2)
   H+ [extracellular space] + D-Lactate [extracellular space] <=> H+ [cytosol] + D-Lactate [cytosol]
   Genes: LIN98_RS09485

15. Deoxyuridine transport in via proton symport (DURIt2)
   Deoxyuridine [extracellular space] + H+ [extracellular space] => Deoxyuridine [cytosol] + H+ [cytosol]
   Genes: WP_005541822.1

16. Ethanolamine transport via diffusion  extracellular (ETHAt)
   Ethanolamine [extracellular space] <=> Ethanolamine [cytosol]

17. Formate transport via diffusion (FORt)
   Formate [extracellular space] <=> Formate [cytosol]
   Genes: WP_005544087.1

18. Fructose transport via PEP:Pyr PTS (f6p generating) (FRUpts2)
   Phosphoenolpyruvate [cytosol] + D-Fructose [extracellular space] => D-Fructose 6-phosphate [cytosol] + Pyruvate [cytosol]
   Genes: ptsH and WP_005543385.1 and WP_005549339.1 and WP_005549341.1 and WP_061866591.1

19. Fumarate transport via proton symport (3 H) (FUMt2_3)
   Fumarate [extracellular space] + 3 H+ [extracellular space] => Fumarate [cytosol] + 3 H+ [cytosol]
   Genes: WP_005539583.1 or WP_005540262.1 or WP_061866524.1

20. Glycolate transport via proton symport, reversible (GLYCLTt2r)
   Glycolate [extracellular space] + H+ [extracellular space] <=> Glycolate [cytosol] + H+ [cytosol]
   Genes: LIN98_RS09485

21. H2O transport via diffusion (H2Ot)
   H2O [extracellular space] <=> H2O [cytosol]
   Genes: none (spontaneous)

22. H2St
   Hydrogen sulfide [extracellular space] <=> Hydrogen sulfide [cytosol]
   Genes: none (spontaneous)

23. Indole transport via proton symport, reversible (INDOLEt2r)
   H+ [extracellular space] + Indole [extracellular space] <=> H+ [cytosol] + Indole [cytosol]
   Genes: WP_005593809.1

24. Potassium reversible transport  via proton symport (Kt2r)
   H+ [extracellular space] + Potassium [extracellular space] => H+ [cytosol] + Potassium [cytosol]
   Genes: WP_014702329.1

25. L lactate reversible transport via proton symport (L_LACt2r)
   H+ [extracellular space] + L-Lactate [extracellular space] <=> H+ [cytosol] + L-Lactate [cytosol]
   Genes: LIN98_RS09485 or WP_005593879.1

26. Malate transport via proton symport (3 H) (MALt2_3)
   3 H+ [extracellular space] + L-Malate [extracellular space] => 3 H+ [cytosol] + L-Malate [cytosol]
   Genes: WP_005539583.1 or WP_005540262.1

27. Alpha ketoglutaratemalate transporter (AKGMAL)
   2-Oxoglutarate [cytosol] + L-Malate [extracellular space] <=> L-Malate [cytosol] + 2-Oxoglutarate [extracellular space]
   Genes: WP_005542147.1

28. 2 oxoglutarate reversible transport via symport (AKGt2r)
   2-Oxoglutarate [extracellular space] + H+ [extracellular space] <=> 2-Oxoglutarate [cytosol] + H+ [cytosol]
   Genes: WP_005542147.1

29. Maltopentaose transport via ABC system (MALTPTabc)
   ATP [cytosol] + H2O [cytosol] + Maltopentaose [extracellular space] => ADP [cytosol] + H+ [cytosol] + Maltopentaose [cytosol] + Phosphate [cytosol]
   Genes: WP_005537798.1 and WP_005537800.1 and malK and WP_005537807.1 and WP_005550078.1

30. Maltotetraose transport via ABC system (MALTTTRabc), EC 3.6.3
   ATP [cytosol] + H2O [cytosol] + Maltotetraose [extracellular space] => ADP [cytosol] + H+ [cytosol] + Maltotetraose [cytosol] + Phosphate [cytosol]
   Genes: WP_005537798.1 and WP_005537800.1 and malK and WP_005537807.1 and WP_005550078.1

31. Sodium proton antiporter  HNA is 11 (NAt3_1)
   Sodium [cytosol] + H+ [extracellular space] => H+ [cytosol] + Sodium [extracellular space]
   Genes: WP_005541851.1

32. Sodium proton antiporter (H:NA is 1.5) (NAt3_15)
   2 Sodium [cytosol] + 3 H+ [extracellular space] => 3 H+ [cytosol] + 2 Sodium [extracellular space]
   Genes: nhaB or WP_005550427.1

33. Ammonia reversible transport (NH4t)
   Ammonium [extracellular space] <=> Ammonium [cytosol]
   Genes: none (spontaneous)

34. Nmntp (NMNTP)
   H+ [extracellular space] + NMN [extracellular space] => H+ [cytosol] + NMN [cytosol]
   Genes: WP_005540997.1

35. O2 transport  diffusion (O2t)
   O2 [extracellular space] <=> O2 [cytosol]
   Genes: none (spontaneous)

36. Phosphate reversible transport via symport (PIt2r)
   H+ [extracellular space] + Phosphate [extracellular space] <=> H+ [cytosol] + Phosphate [cytosol]
   Genes: LIN98_RS09445 or WP_032997155.1

37. Pantothenate sodium symporter (PNTOt4)
   Sodium [extracellular space] + (R)-Pantothenate [extracellular space] <=> Sodium [cytosol] + (R)-Pantothenate [cytosol]
   Genes: WP_061866556.1

38. Na+/Proline-L symporter (PROt4)
   Sodium [extracellular space] + L-Proline [extracellular space] => Sodium [cytosol] + L-Proline [cytosol]
   Genes: WP_005541109.1

39. Putrescine/ornithine antiporter (PTRCORNt7)
   Ornithine [cytosol] + Putrescine [extracellular space] <=> Putrescine [cytosol] + Ornithine [extracellular space]

40. SO4t4 2 (SO4t4_2)
   2 Sodium [extracellular space] + Sulfate [extracellular space] => 2 Sodium [cytosol] + Sulfate [cytosol]
   Genes: WP_005540426.1

41. Succintate transport via proton symport (3 H) (SUCCt2_3)
   3 H+ [extracellular space] + Succinate [extracellular space] => 3 H+ [cytosol] + Succinate [cytosol]
   Genes: WP_005539583.1 or WP_005540262.1

42. Succinate transport via proton symport (SUCCt2r)
   H+ [extracellular space] + Succinate [extracellular space] <=> H+ [cytosol] + Succinate [cytosol]
   Genes: WP_005542147.1

43. Uracil transport via facilated diffusion (URAt)
   Uracil [extracellular space] <=> Uracil [cytosol]
   Genes: WP_005539329.1

44. Uridine transport in via proton symport (URIt2)
   H+ [extracellular space] + Uridine [extracellular space] => H+ [cytosol] + Uridine [cytosol]
   Genes: WP_005541822.1